Fatty Acid Degradation in Azoarcus sp. KH32C
Subsystem of KBase model GCF_000349945.1, a genome-scale metabolic model of Azoarcus sp. KH32C. It holds 7 reactions and 47 genes.
The model file names no subsystems; reactions are grouped by the subsystem or pathway that their identifiers have in BiGG, VMH, KEGG or MetaCyc, so a group may be only a fragment of its pathway.

reaction | equation | compartment | EC | gene rule | PMID
(S)-3-Hydroxybutanoyl-CoA:NAD+ oxidoreductase | NAD + (S)-3-Hydroxybutyryl-CoA <=> NADH + H+ + Acetoacetyl-CoA | cytosol | 1.1.1.211, 1.1.1.35 | AZKH_RS25210 and AZKH_RS23190 and AZKH_RS12415 and AZKH_RS21135 and AZKH_RS21150 and AZKH_RS10675 and AZKH_RS24585 and AZKH_RS11540 | -
Acetyl-CoA:acetyl-CoA C-acetyltransferase | 2 Acetyl-CoA <=> CoA + Acetoacetyl-CoA | cytosol | 2.3.1.9 | (AZKH_RS22415 and AZKH_RS23185 and AZKH_RS11535 and AZKH_RS24555 and AZKH_RS24535 and AZKH_RS11605 and AZKH_RS12420 and AZKH_RS14760 and AZKH_RS08535 and AZKH_RS25175 and AZKH_RS02535 and AZKH_RS21155 and AZKH_RS11265 and AZKH_RS21130 and AZKH_RS15715 and AZKH_RS25650) or (AZKH_RS09140 and AZKH_RS22415 and AZKH_RS11535 and AZKH_RS10670 and AZKH_RS24555 and AZKH_RS08535 and AZKH_RS11605 and AZKH_RS25175 and AZKH_RS14760 and AZKH_RS12420 and AZKH_RS02075 and AZKH_RS16885 and AZKH_RS02535 and AZKH_RS21155 and AZKH_RS11265 and AZKH_RS21130 and AZKH_RS23185) | -
acyl-CoA dehydrogenase (octanoyl-CoA) | NADH + H+ + (2E)-Octenoyl-CoA => NAD + Octanoyl-CoA | cytosol | - | AZKH_RS16905 and AZKH_RS16925 and AZKH_RS02540 | -
acyl-CoA dehydrogenase (tetradecanoyl-CoA) | NADH + H+ + (2E)-Tetradecenoyl-CoA => NAD + Myristoyl-CoA | cytosol | - | AZKH_RS16905 and AZKH_RS16925 and AZKH_RS02540 | -
(S)-3-Hydroxybutanoyl-CoA 3-epimerase | (S)-3-Hydroxybutyryl-CoA <=> (R)-3-Hydroxybutanoyl-CoA | cytosol | 5.1.2.3 | AZKH_RS24585 and AZKH_RS11540 and AZKH_RS21150 | -
(S)-3-Hydroxybutanoyl-CoA hydro-lyase | (S)-3-Hydroxybutyryl-CoA <=> H2O + Crotonyl-CoA | cytosol | 4.2.1.-, 4.2.1.17, 4.2.1.55 | AZKH_RS10665 and AZKH_RS21120 and AZKH_RS20570 and AZKH_RS11270 and AZKH_RS12395 and AZKH_RS13585 and AZKH_RS23190 and AZKH_RS12415 and AZKH_RS21135 and AZKH_RS09775 and AZKH_RS21150 and AZKH_RS11575 and AZKH_RS03645 and AZKH_RS12390 and AZKH_RS25230 and AZKH_RS22340 and AZKH_RS10585 and AZKH_RS09170 and AZKH_RS11530 and AZKH_RS11540 | -
Butanoyl-CoA:oxygen 2-oxidoreductase | Crotonyl-CoA + FADH2 => FAD + H+ + Butyryl-CoA | cytosol | 1.3.3.6, 1.3.8.1, 1.3.99.- | AZKH_RS16250 and AZKH_RS02540 | -